Organism: Rattus norvegicus (translated from human by orthology)
Evidence: text mining, prediction, high-throughput screens or automatic expansion of pathway diagrams; not curated as such by hand

Text-mined or predicted regulation:
Transcription factors without a cited paper, each regulates transcription of [this gene product]: Ep300, Nfya, Nfyb, Usf2 [ENCODE-distal]; Foxa1, Mitf [PAZAR, DoRothEA confidence D]

Target: A6IYZ1
Identifier: A6IYZ1